MapMan bin: Cell division > cell cycle organisation > chromosome segregation > centromere assembly and maintenance > chromosome passenger complex (CPC) > component INCENP/WYRD
Species: Chenopodium quinoa
Database: MapMan bin assignment (MapMan store resource 546)
Identifier: 13.2.3.2.1.2
Parent bin: Cell division > cell cycle organisation > chromosome segregation > centromere assembly and maintenance > chromosome passenger complex (CPC)

Genes assigned to this bin (5):
aur62006337-ra, aur62017108-ra, aur62036461-ra, aur62044126-ra, aur62044127-ra
